Organism: Oryza rufipogon. Proteins placed by automatic annotation (unreviewed entries).

Sub-pathway: L-homocysteine from S-adenosyl-L-homocysteine
Step 1 of 1: adenosylhomocysteinase (EC 3.13.2.1). Genes: ORUFI11G13340 (A0A0E0R823)
  S-adenosyl-L-homocysteine + H2O = L-homocysteine + adenosine [RHEA:21708]

Pathway: L-homocysteine biosynthesis (amino-acid biosynthesis) in Oryza rufipogon.
